Organism: Galdieria sulphuraria
Source: MapMan bin assignment (Mercator4 X4, Ensembl Plants 39)

Genes assigned to this bin (1):
- Gasu_45830 (uncharacterized protein)

MapMan bin: RNA biosynthesis > RNA polymerase II-dependent transcription > SAGA transcription co-activator complex > SGF29 component
Identifier: 15.3.5.8
Parent bin: RNA biosynthesis > RNA polymerase II-dependent transcription > SAGA transcription co-activator complex
